Organism: Morococcus cerebrosus CIP 81.93, genome GCF_022749515.1 (Betaproteobacteria); 10 of 12 orthologous groups of one pathway present.

- ArgA, N-acetylglutamate synthase (COG1246; EC 2.3.1.1): MON37_RS00495 (WP_039407103.1, 436 aa), MON37_RS11795 (WP_039407052.1, 154 aa)
  L-glutamate + acetyl-CoA = N-acetyl-L-glutamate + CoA + H(+)
- ArgJ, Glutamate N-acetyltransferase (ornithine transacetylase) (COG1364; EC 2.3.1.1;EC 2.3.1.35): MON37_RS10730 (WP_039410386.1, 406 aa)
  L-glutamate + acetyl-CoA = N-acetyl-L-glutamate + CoA + H(+); N(2)-acetyl-L-ornithine + L-glutamate = N-acetyl-L-glutamate + L-ornithine
- ArgB, N-acetylglutamate kinase (COG0548; EC 2.7.2.8): MON37_RS00495 (WP_039407103.1, 436 aa), MON37_RS05330 (WP_039405649.1, 296 aa)
  N-acetyl-L-glutamate + ATP = N-acetyl-L-glutamyl 5-phosphate + ADP
- ArgD, Acetylornithine aminotransferase (COG4992; EC 2.6.1.11;EC 2.6.1.17): MON37_RS06675 (WP_039410009.1, 393 aa)
  N(2)-acetyl-L-ornithine + 2-oxoglutarate = N-acetyl-L-glutamate 5-semialdehyde + L-glutamate; N-succinyl-(2S,6S)-2,6-diaminopimelate + 2-oxoglutarate = (S)-2-succinylamino-6-oxoheptanedioate + L-glutamate
- ArgE, Acetylornithine deacetylase (COG0624; EC 3.5.1.16): MON37_RS07575 (WP_039404189.1, 381 aa)
  N(2)-acetyl-L-ornithine + H2O = L-ornithine + acetate
- CarA, Carbamoylphosphate synthase small subunit (COG0505; EC 6.3.5.5): MON37_RS01960 (WP_039406703.1, 376 aa)
  hydrogencarbonate + L-glutamine + 2 ATP + H2O = carbamoyl phosphate + L-glutamate + 2 ADP + phosphate + 2 H(+)
- CarB, Carbamoylphosphate synthase large subunit (COG0458; EC 6.3.5.5): MON37_RS00980 (WP_039405708.1, 324 aa), MON37_RS01930 (WP_039406717.1, 1071 aa)
  hydrogencarbonate + L-glutamine + 2 ATP + H2O = carbamoyl phosphate + L-glutamate + 2 ADP + phosphate + 2 H(+)
- ArgF, Ornithine carbamoyltransferase (COG0078; EC 2.1.3.3): MON37_RS07555 (WP_039404194.1, 331 aa)
  carbamoyl phosphate + L-ornithine = L-citrulline + phosphate + H(+)
- ArgG, Argininosuccinate synthase (COG0137; EC 6.3.4.5): MON37_RS00805 (WP_003765076.1, 447 aa)
  L-citrulline + L-aspartate + ATP = 2-(N(omega)-L-arginino)succinate + AMP + diphosphate + H(+)
- ArgH, Argininosuccinate lyase (COG0165; EC 4.3.2.1): MON37_RS03560 (WP_039410093.1, 459 aa)
  2-(N(omega)-L-arginino)succinate = fumarate + L-arginine
Not found in this genome: ArgC (COG0002), ArgD (COG0160)

Pathway or system: Arginine biosynthesis.
